MapMan bin: Amino acid metabolism > biosynthesis > aspartate family > aspartate-derived amino acids > methionine > salvage pathway > methylthioadenosine nucleosidase (MTN)
Species: Carpinus fangiana
Database: MapMan bin assignment (PLAZA 5.0)
Identifier: 4.1.2.2.6.4.1
Parent bin: Amino acid metabolism > biosynthesis > aspartate family > aspartate-derived amino acids > methionine > salvage pathway

Genes assigned to this bin (1):
- Cfa005173
